Organism: Candidatus Electronema aureum. Proteins placed by automatic annotation (unreviewed entries).

Sub-pathway: 5-aminolevulinate from L-glutamyl-tRNA(Glu)
Step 1 of 2: glutamyl-tRNA reductase (EC 1.2.1.70). Genes: hemA (CDV28_10772, A0A521G331)
  (S)-4-amino-5-oxopentanoate + tRNA(Glu) + NADP(+) = L-glutamyl-tRNA(Glu) + NADPH + H(+) [RHEA:12344]
Step 2 of 2: glutamate-1-semialdehyde 2,1-aminomutase (EC 5.4.3.8). Genes: hemL (CDV28_12714, A0A521G0L9)
  (S)-4-amino-5-oxopentanoate = 5-aminolevulinate [RHEA:14265]

Sub-pathway: coproporphyrinogen-III from 5-aminolevulinate
Step 1 of 4: porphobilinogen synthase (EC 4.2.1.24). Genes: CDV28_102231 (A0A521G5C5)
  2 5-aminolevulinate = porphobilinogen + 2 H2O + H(+) [RHEA:24064]
Step 2 of 4: hydroxymethylbilane synthase (EC 2.5.1.61). Genes: hemC (CDV28_1469, A0A521FYX3)
  4 porphobilinogen + H2O = hydroxymethylbilane + 4 NH4(+) [RHEA:13185]
Step 4 of 4: uroporphyrinogen decarboxylase (EC 4.1.1.37). Genes: hemE (CDV28_1437, A0A521FZ48)
  uroporphyrinogen III + 4 H(+) = coproporphyrinogen III + 4 CO2 [RHEA:19865]

Pathway: protoporphyrin-IX biosynthesis (porphyrin-containing compound metabolism) in Candidatus Electronema aureum.
